N-acetylneuraminate degradation in Prevotella bivia DSM 20514

Class: Amino-sugar metabolism. Proteins placed by automatic annotation (unreviewed entries).

Sub-pathway: D-fructose 6-phosphate from N-acetylneuraminate
Step 5 of 5: glucosamine-6-phosphate deaminase (EC 3.5.99.6). Genes: nagB (PrebiDRAFT_0778, I4Z8H5)
  alpha-D-glucosamine 6-phosphate + H2O = beta-D-fructose 6-phosphate + NH4(+) [RHEA:12172]
